Pathway: Pyruvate metabolism - Nodularia sphaerocarpa
KEGG pathway nsph00620
Organism: Nodularia sphaerocarpa (Prokaryotes > Bacteria > Cyanobacteriota > Nodularia)
The steps and any description are KEGG's general ones. This genome's genes are matched to them by orthology.
Class: Metabolism > Carbohydrate metabolism

Pyruvate oxidation, pyruvate => acetyl-CoA (module M00307, complete in this genome)
1) Pyruvate + Thiamin diphosphate => 2-(alpha-Hydroxyethyl)thiamine diphosphate. Pyruvate + Thiamin diphosphate <=> 2-(alpha-Hydroxyethyl)thiamine diphosphate + CO2 (R00014, EC 1.2.4.1). Catalysed by pyruvate dehydrogenase E1 component subunit alpha: acoA (BDGGKGIB_04079); pyruvate dehydrogenase E1 component subunit beta: bfmBAB (BDGGKGIB_00373).
2) 2-(alpha-Hydroxyethyl)thiamine diphosphate + Enzyme N6-(lipoyl)lysine <=> [Dihydrolipoyllysine-residue acetyltransferase] S-acetyldihydrolipoyllysine + Thiamin diphosphate (R03270, EC 1.2.4.1). Catalysed by pyruvate dehydrogenase E1 component subunit alpha: acoA; pyruvate dehydrogenase E1 component subunit beta: bfmBAB.
3) [Dihydrolipoyllysine-residue acetyltransferase] S-acetyldihydrolipoyllysine <=> Acetyl-CoA + Enzyme N6-(dihydrolipoyl)lysine. Acetyl-CoA + Enzyme N6-(dihydrolipoyl)lysine <=> CoA + [Dihydrolipoyllysine-residue acetyltransferase] S-acetyldihydrolipoyllysine (R02569, EC 2.3.1.12). Catalysed by pyruvate dehydrogenase E2 component (dihydrolipoyllysine-residue acetyltransferase): pdhC (BDGGKGIB_03274).
Alternative to steps 1-3: Pyruvate => Acetyl-CoA. Pyruvate + CoA + NAD+ <=> Acetyl-CoA + CO2 + NADH + H+ (R00209, EC 1.2.1.104). Catalysed by pyruvate dehydrogenase E1 component subunit alpha: acoA; pyruvate dehydrogenase E1 component subunit beta: bfmBAB; dihydrolipoyl dehydrogenase: lpdA (BDGGKGIB_00291); pyruvate dehydrogenase E2 component (dihydrolipoyllysine-residue acetyltransferase): pdhC. Alternatively: 2 Reduced ferredoxin + Acetyl-CoA + CO2 + 2 H+ <=> 2 Oxidized ferredoxin + Pyruvate + CoA (R01196, EC 1.2.7.1). Catalysed by pyruvate-ferredoxin/flavodoxin oxidoreductase: nifJ (BDGGKGIB_04286). Alternatively: Pyruvate + CoA + Oxidized flavodoxin <=> Acetyl-CoA + CO2 + Reduced flavodoxin (R10866, EC 1.2.8.1). Catalysed by pyruvate-ferredoxin/flavodoxin oxidoreductase: nifJ.
4) Enzyme N6-(dihydrolipoyl)lysine <=> Enzyme N6-(lipoyl)lysine. Enzyme N6-(dihydrolipoyl)lysine + NAD+ <=> Enzyme N6-(lipoyl)lysine + NADH + H+ (R07618, EC 1.8.1.4). Catalysed by dihydrolipoyl dehydrogenase: lpdA.

CAM (Crassulacean acid metabolism), dark (module M00168, complete in this genome)
1) Phosphoenolpyruvate + CO2 => Oxaloacetate. Orthophosphate + Oxaloacetate <=> H2O + Phosphoenolpyruvate + CO2 (R00345, EC 4.1.1.31). Catalysed by phosphoenolpyruvate carboxylase: ppc (BDGGKGIB_00924).
2) Oxaloacetate <=> (S)-Malate. (S)-Malate + NAD+ <=> Oxaloacetate + NADH + H+ (R00342, EC 1.1.1.37). Catalysed by malate dehydrogenase: mdh (BDGGKGIB_02264).

Further reactions
Acetyl phosphate <=> Acetate. ATP + Acetate <=> ADP + Acetyl phosphate (R00315, EC 2.7.2.1). Catalysed by acetate kinase: ackA (BDGGKGIB_01611).
Pyruvate <=> Phosphoenolpyruvate. ATP + Pyruvate + H2O <=> AMP + Phosphoenolpyruvate + Orthophosphate (R00199, EC 2.7.9.2). Catalysed by pyruvate, water dikinase: ppsA_1 (BDGGKGIB_00556), pigC (BDGGKGIB_01058), ppsA_2 (BDGGKGIB_01634), ppsA_3 (BDGGKGIB_02987).
Phosphoenolpyruvate => Pyruvate. ATP + Pyruvate <=> ADP + Phosphoenolpyruvate (R00200, EC 2.7.1.40). Catalysed by pyruvate kinase: pyk (BDGGKGIB_00663).
Acetyl phosphate => Acetate. Acetyl phosphate + H2O <=> Acetate + Orthophosphate (R00317, EC 3.6.1.7). Catalysed by acylphosphatase: acyP (BDGGKGIB_01681).
Acetate <=> Acetyl adenylate. ATP + Acetate <=> Diphosphate + Acetyl adenylate (R00316, EC 6.2.1.1). Catalysed by acetyl-CoA synthetase: acsA (BDGGKGIB_00723).
Acetyl adenylate <=> Acetyl-CoA. Acetyl adenylate + CoA <=> AMP + Acetyl-CoA (R00236, EC 6.2.1.1). Catalysed by acetyl-CoA synthetase: acsA.
Acetyl-CoA => (R)-2-Hydroxybutane-1,2,4-tricarboxylate. Acetyl-CoA + H2O + 2-Oxoglutarate <=> (R)-2-Hydroxybutane-1,2,4-tricarboxylate + CoA (R00271, EC 2.3.3.14). Catalysed by homocitrate synthase NifV: leuA_1 (BDGGKGIB_00194), leuA_2 (BDGGKGIB_00937).
(S)-Malate <=> Pyruvate. (S)-Malate + NAD+ <=> Pyruvate + CO2 + NADH + H+ (R00214, EC 1.1.1.38). Catalysed by malate dehydrogenase (oxaloacetate-decarboxylating): BDGGKGIB_02317.
Acetyl-CoA => Malonyl-CoA. ATP + Acetyl-CoA + HCO3- <=> ADP + Orthophosphate + Malonyl-CoA (R00742, EC 6.4.1.2). Catalysed by acetyl-CoA carboxylase, biotin carboxylase subunit: accC (BDGGKGIB_04438); acetyl-CoA carboxylase carboxyl transferase subunit alpha: accA (BDGGKGIB_04213); acetyl-CoA carboxylase carboxyl transferase subunit beta: accD (BDGGKGIB_04019); acetyl-CoA carboxylase biotin carboxyl carrier protein: accB (BDGGKGIB_01004).
Acetyl-CoA => alpha-Isopropylmalate. alpha-Isopropylmalate + CoA <=> Acetyl-CoA + 3-Methyl-2-oxobutanoic acid + H2O (R01213, EC 2.3.3.13). Catalysed by 2-isopropylmalate synthase: cimA (BDGGKGIB_01398), leuA_3 (BDGGKGIB_03984).
(R)-Lactate <=> Pyruvate. (R)-Lactate + NAD+ <=> Pyruvate + NADH + H+ (R00704, EC 1.1.1.28). Catalysed by D-lactate dehydrogenase: ldhA (BDGGKGIB_00222).
Phosphoenolpyruvate => Pyruvate. Nucleoside triphosphate + Pyruvate <=> NDP + Phosphoenolpyruvate (R02320, EC 2.7.1.40). Catalysed by pyruvate kinase: pyk.
Acetaldehyde <=> Acetate. Acetaldehyde + NAD+ + H2O <=> Acetate + NADH + H+ (R00710, EC 1.2.1.3). Catalysed by aldehyde dehydrogenase (NAD+): alkH (BDGGKGIB_00475), styD (BDGGKGIB_03759).
Ethanol <=> Acetaldehyde. Ethanol + NAD+ <=> Acetaldehyde + NADH + H+ (R00754, EC 1.1.1.1). Catalysed by S-(hydroxymethyl)glutathione dehydrogenase / alcohol dehydrogenase: flhA (BDGGKGIB_02947).
(R)-S-Lactoylglutathione => (R)-Lactate. (R)-S-Lactoylglutathione + H2O <=> Glutathione + (R)-Lactate (R01736, EC 3.1.2.6). Catalysed by hydroxyacylglutathione hydrolase: gloB (BDGGKGIB_00644).
(R)-S-Lactoylglutathione <=> Methylglyoxal. (R)-S-Lactoylglutathione <=> Glutathione + Methylglyoxal (R02530, EC 4.4.1.5). Catalysed by lactoylglutathione lyase: gloA (BDGGKGIB_03288).

Modules complete in this genome
CAM (Crassulacean acid metabolism), dark (M00168)
Pyruvate oxidation, pyruvate => acetyl-CoA (M00307)
